Lipoprotein biosynthesis (diacylglyceryl transfer) in Mycolicibacterium vulneris

Class: Protein modification. Proteins placed by automatic annotation (unreviewed entries).

Member: phosphatidylglycerol--prolipoprotein diacylglyceryl transferase (EC 2.5.1.145). Genes: lgt (B8W69_02350, A0A1X2LER0)
  L-cysteinyl-[prolipoprotein] + a 1,2-diacyl-sn-glycero-3-phospho-(1'-sn-glycerol) = an S-1,2-diacyl-sn-glyceryl-L-cysteinyl-[prolipoprotein] + sn-glycerol 1-phosphate + H(+) [RHEA:56712]
